A KEGG organism pathway
Organism: Zalophus californianus (California sea lion) (Eukaryotes > Animals > Mammals > Carnivora)
The steps and any description are KEGG's general ones. This genome's genes are matched to them by orthology.

[Interactions and regulation (reference wiring, genes placed by orthology)]
  BGC 945 inhibits TYMS.
  Plevitrexed (INN) inhibits TYMS.
  Talotrexin ammonium (USAN) inhibits DHFR/113925224 [DHFR].
  Trimetrexate (USAN/INN) inhibits DHFR/113925224 [DHFR].
  CHUK group (CHUK, IKBKB, IKBKG, 113930597 [IKBKG], 118356554 [IKBKG]) indirectly activates NFKB1/RELA.
  NFKB1/RELA induces expression of TNF, IL1B and IL6.

[Genes]
  113925224: dihydrofolate reductase-like [K00287; EC 1.5.1.3]
  DHFR (113929321): dihydrofolate reductase isoform X1 [K00287; EC 1.5.1.3]
  MTR (113923351): methionine synthase isoform X1 [K00548; EC 2.1.1.13]
  TYMS (113912637): thymidylate synthase [K00560; EC 2.1.1.45]
  SHMT1 (113908024): serine hydroxymethyltransferase, cytosolic [K00600; EC 2.1.2.1]
  113914494: serine hydroxymethyltransferase, cytosolic-like [K00600; EC 2.1.2.1]
  SHMT2 (113921915): serine hydroxymethyltransferase, mitochondrial [K00600; EC 2.1.2.1]
  ATIC (113919923): bifunctional purine biosynthesis protein ATIC [K00602; EC 2.1.2.3, 3.5.4.10]
  GGH (113909455): gamma-glutamyl hydrolase [K01307; EC 3.4.19.9]
  FPGS (113934243): folylpolyglutamate synthase, mitochondrial isoform X1 [K01930; EC 6.3.2.17]
  NFKB1 (113924266): nuclear factor NF-kappa-B p105 subunit isoform X1 [K02580]
  TNF (113927740): tumor necrosis factor [K03156]
  CHUK (113923411): inhibitor of nuclear factor kappa-B kinase subunit alpha isoform X1 [K04467; EC 2.7.11.10]
  IL1B (113937839): interleukin-1 beta [K04519]
  RELA (113914948): transcription factor p65 [K04735]
  IL6 (113911910): interleukin-6 [K05405]
  ABCC1 (113932216): multidrug resistance-associated protein 1 isoform X1 [K05665; EC 7.6.2.3]
  ABCC2 (113918718): ATP-binding cassette, subfamily C (CFTR/MRP), member 2 [K05666]
  ABCC3 (113939345): ATP-binding cassette, subfamily C (CFTR/MRP), member 3 [K05667]
  ABCC5 (113918606): ATP-binding cassette, subfamily C (CFTR/MRP), member 5 [K05668]
  ABCC4 (113920185): ATP-binding cassette, subfamily C (CFTR/MRP), member 4 [K05673]
  ABCG2 (113925225): ATP-binding cassette, subfamily G (WHITE), member 2 [K05681]
  IKBKB (113924180): LOW QUALITY PROTEIN: inhibitor of nuclear factor kappa-B kinase subunit beta [K07209; EC 2.7.11.10]
  113930597: inhibitor of nuclear factor kappa-B kinase subunit gamma [K07210]
  IKBKG (113930605): NF-kappa-B essential modulator isoform X1 [K07210]
  118356554: inhibitor of nuclear factor kappa-B kinase subunit gamma [K07210]
  GART (113918308): trifunctional purine biosynthetic protein adenosine-3 [K11787; EC 6.3.4.13, 2.1.2.2, 6.3.3.1]
  113915116: folate receptor [K13649]
  FOLR2 (113915117): folate receptor [K13649]
  SLC19A1 (113916506): solute carrier family 19 (folate transporter), member 1 [K14609]
  SLC46A1 (113939403): MFS transporter, PCFT/HCP family, solute carrier family 46 (folate transporter), member 1 [K14613]
  MTHFR (113933704): methylenetetrahydrofolate reductase isoform X1 [K25004; EC 1.5.1.53]

The pathway described above: Antifolate resistance - Zalophus californianus (California sea lion)
KEGG pathway zca01523
Class: Human Diseases > Drug resistance: antineoplastic
